Pyruvate oxidation in Plantactinospora BB1

Genome GCF_003030385.1 (Actinomycetota); 8 of 10 orthologous groups present.

- AcoB, Pyruvate/2-oxoglutarate/acetoin dehydrogenase complex, dehydrogenase (E1) component, beta subunit (COG0022; EC 1.2.4.1): C6W10_RS27400 (WP_107261751.1, 827 aa), C6W10_RS30770 (WP_107262594.1, 329 aa)
  N(6)-[(R)-lipoyl]-L-lysyl-[protein] + pyruvate + H(+) = N(6)-[(R)-S(8)-acetyldihydrolipoyl]-L-lysyl-[protein] + CO2
- AceF, Pyruvate/2-oxoglutarate dehydrogenase complex, dihydrolipoamide acyltransferase (E2) component (COG0508; EC 2.3.1.12): C6W10_RS10815 (WP_107257952.1, 1266 aa), C6W10_RS27000 (WP_107261628.1, 613 aa), C6W10_RS30765 (WP_107262593.1, 499 aa)
  N(6)-[(R)-dihydrolipoyl]-L-lysyl-[protein] + acetyl-CoA = N(6)-[(R)-S(8)-acetyldihydrolipoyl]-L-lysyl-[protein] + CoA
- PorA, Pyruvate:ferredoxin oxidoreductase or related 2-oxoacid:ferredoxin oxidoreductase, alpha subunit (COG0674; EC 1.2.7.1): C6W10_RS08980 (WP_107257674.1, 615 aa)
  2 oxidized [2Fe-2S]-[ferredoxin] + pyruvate + CoA = 2 reduced [2Fe-2S]-[ferredoxin] + acetyl-CoA + CO2 + H(+)
- PorB, Pyruvate:ferredoxin oxidoreductase or related 2-oxoacid:ferredoxin oxidoreductase, beta subunit (COG1013; EC 1.2.7.1): C6W10_RS08975 (WP_107257673.1, 344 aa)
  2 oxidized [2Fe-2S]-[ferredoxin] + pyruvate + CoA = 2 reduced [2Fe-2S]-[ferredoxin] + acetyl-CoA + CO2 + H(+)
- PorG, Pyruvate:ferredoxin oxidoreductase or related 2-oxoacid:ferredoxin oxidoreductase, gamma subunit (COG1014; EC 1.2.7.1): C6W10_RS08980 (WP_107257674.1, 615 aa)
  2 oxidized [2Fe-2S]-[ferredoxin] + pyruvate + CoA = 2 reduced [2Fe-2S]-[ferredoxin] + acetyl-CoA + CO2 + H(+)
- AcoA, TPP-dependent pyruvate or acetoin dehydrogenase subunit alpha (COG1071; EC 1.2.4.1): C6W10_RS27400 (WP_107261751.1, 827 aa), C6W10_RS30775 (WP_107262595.1, 393 aa)
  N(6)-[(R)-lipoyl]-L-lysyl-[protein] + pyruvate + H(+) = N(6)-[(R)-S(8)-acetyldihydrolipoyl]-L-lysyl-[protein] + CO2
- AceE, Pyruvate dehydrogenase complex, dehydrogenase (E1) component (COG2609; EC 1.2.4.1): C6W10_RS27420 (WP_107261759.1, 918 aa)
  N(6)-[(R)-lipoyl]-L-lysyl-[protein] + pyruvate + H(+) = N(6)-[(R)-S(8)-acetyldihydrolipoyl]-L-lysyl-[protein] + CO2
- PDC1, TPP-dependent 2-oxoacid decarboxylase, includes indolepyruvate decarboxylase (COG3961; EC 4.1.1.1): C6W10_RS08310 (WP_107263765.1, 583 aa)
  a 2-oxocarboxylate + H(+) = an aldehyde + CO2
Not found in this genome: PorD (COG1144), PflD (COG1882)
